Organism: Streptomyces lonarensis. Proteins placed by automatic annotation (unreviewed entries).

Sub-pathway: 2-oxobutanoate from pyruvate
Step 1 of 3: (R)-citramalate synthase (EC 2.3.3.21). Genes: HCN56_08805 (A0A7X6HYX2)
  pyruvate + acetyl-CoA + H2O = (3R)-citramalate + CoA + H(+) [RHEA:19045]

Sub-pathway: L-isoleucine from 2-oxobutanoate
Step 1 of 4: acetolactate synthase (EC 2.2.1.6). Genes: HCN56_08750 (A0A7X6CZZ2), ilvN (HCN56_08755, A0A7X6D060)
  2 pyruvate + H(+) = (2S)-2-acetolactate + CO2 [RHEA:25249]
Step 2 of 4: ketol-acid reductoisomerase (NADP(+)) (EC 1.1.1.86); ketol-acid reductoisomerase [NAD(P)(+)] (EC 1.1.1.383). Genes: ilvC (HCN56_08760, A0A7X6D009)
  (2R)-2,3-dihydroxy-3-methylbutanoate + NADP(+) = (2S)-2-acetolactate + NADPH + H(+) [RHEA:22068]
  (2R,3R)-2,3-dihydroxy-3-methylpentanoate + NADP(+) = (S)-2-ethyl-2-hydroxy-3-oxobutanoate + NADPH + H(+) [RHEA:13493]
Step 3 of 4: dihydroxy-acid dehydratase (EC 4.2.1.9). Genes: ilvD (HCN56_17065, A0A7X6D321)
  (2R)-2,3-dihydroxy-3-methylbutanoate = 3-methyl-2-oxobutanoate + H2O [RHEA:24809]
  (2R,3R)-2,3-dihydroxy-3-methylpentanoate = (S)-3-methyl-2-oxopentanoate + H2O [RHEA:27694]
Step 4 of 4: branched-chain-amino-acid transaminase (EC 2.6.1.42). Genes: HCN56_08800 (A0A7X6HYK0)
  L-leucine + 2-oxoglutarate = 4-methyl-2-oxopentanoate + L-glutamate [RHEA:18321]
  L-valine + 2-oxoglutarate = 3-methyl-2-oxobutanoate + L-glutamate [RHEA:24813]
  L-isoleucine + 2-oxoglutarate = (S)-3-methyl-2-oxopentanoate + L-glutamate [RHEA:24801]

Not placed at a step:
Other members. Genes: HCN56_17880 (A0A7X6I096)

Pathway: L-isoleucine biosynthesis (amino-acid biosynthesis) in Streptomyces lonarensis.
